# Quorum sensing - Achromobacter deleyi
KEGG pathway ady02024
Organism: Achromobacter deleyi (Prokaryotes > Bacteria > Betaproteobacteria > Achromobacter)
Projected from a reference pathway through KEGG orthologs, so not all of it need apply to this organism.
Class: Cellular Processes > Cellular community - prokaryotes

Quorum sensing (QS) is a regulatory system that allows bacteria to share information about cell density and adjust gene expression accordingly. All QS bacteria produce and release chemical signal molecules called autoinducers (AIs) that increase in concentration as a function of cell density. The most commonly studied AIs belong to one of the following three categories: acylated homoserine lactones, also referred to as AI-1, used by Gram-negative bacteria; peptide signals, used by Gram-positive bacteria; and AI-2, used by both Gram-negative and Gram-positive bacteria. QS can be divided into at least 4 steps: production of AIs by the bacterial cell; release of AIs, either actively or passively, into the surrounding environment; recognition of AIs by specific receptors; and leading to changes in gene regulation once they exceed a threshold concentration. The processes controlled by QS include virulence, competence, conjugation, antibiotic production, motility, sporulation, and biofilm formation.

## Interactions and regulation (reference wiring, genes placed by orthology)
* HLG70_11360 [rpfF] is linked to pdeR via cis-2-Dodecenoic acid.
* HLG70_23010 [crp]/HLG70_24940 [crp]/HLG70_11675 [crp] induces expression of HLG70_22695 [zur].

## Genes
* hfq (HLG70_12540): RNA chaperone Hfq [K03666]
* HLG70_19980: anthranilate synthase component I [K01657; EC 4.1.3.27]
* HLG70_19985: aminodeoxychorismate/anthranilate synthase component II [K01658; EC 4.1.3.27]
* HLG70_06600: 3-deoxy-7-phosphoheptulonate synthase [K01626; EC 2.5.1.54]
* aroG (HLG70_13560): 3-deoxy-7-phosphoheptulonate synthase AroG [K01626; EC 2.5.1.54]
* HLG70_11980: PhzF family phenazine biosynthesis protein [K06998; EC 5.3.3.17]
* flhD (HLG70_10345): flagellar transcriptional regulator FlhD [K02403]
* flhC (HLG70_10340): flagellar transcriptional regulator FlhC [K02402]
* kdpE (HLG70_16595): two-component system response regulator KdpE [K07667]
* HLG70_21530: ABC transporter substrate-binding protein [K02055]
* HLG70_24235: ABC transporter substrate-binding protein [K02055]
* HLG70_29355: ABC transporter substrate-binding protein [K02055]
* HLG70_21550: ABC transporter permease [K02053]
* HLG70_24225: ABC transporter permease subunit [K02053]
* HLG70_29340: ABC transporter permease [K02053]
* HLG70_21555: ABC transporter permease [K02054]
* HLG70_29345: ABC transporter permease [K02054]
* HLG70_21560: ABC transporter ATP-binding protein [K02052]
* HLG70_24230: ABC transporter ATP-binding protein [K02052]
* HLG70_29350: ABC transporter ATP-binding protein [K02052]
* HLG70_18810: ABC transporter substrate-binding protein [K01999]
* HLG70_19130: ABC transporter substrate-binding protein [K01999]
* HLG70_19220: ABC transporter substrate-binding protein [K01999]
* HLG70_19280: amino acid ABC transporter substrate-binding protein [K01999]
* HLG70_20460: ABC transporter substrate-binding protein [K01999]
* HLG70_21185: ABC transporter substrate-binding protein [K01999]
* HLG70_22075: substrate-binding domain-containing protein [K01999]
* HLG70_22785: ABC transporter substrate-binding protein [K01999]
* HLG70_22985: ABC transporter substrate-binding protein [K01999]
* HLG70_23040: ABC transporter substrate-binding protein [K01999]
* HLG70_24040: branched-chain amino acid ABC transporter substrate-binding protein [K01999]
* HLG70_24135: ABC transporter substrate-binding protein [K01999]
* HLG70_24355: ABC transporter substrate-binding protein [K01999]
* HLG70_24945: ABC transporter substrate-binding protein [K01999]
* HLG70_25290: ABC transporter substrate-binding protein [K01999]
* HLG70_26320: ABC transporter substrate-binding protein [K01999]
* HLG70_28115: ABC transporter substrate-binding protein [K01999]
* HLG70_28630: ABC transporter substrate-binding protein [K01999]
* HLG70_29285: ABC transporter substrate-binding protein [K01999]
* HLG70_00145: ABC transporter substrate-binding protein [K01999]
* HLG70_00395: ABC transporter substrate-binding protein [K01999]
* HLG70_01485: ABC transporter substrate-binding protein [K01999]
* HLG70_03345: branched-chain amino acid ABC transporter substrate-binding protein [K01999]
* HLG70_03415: ABC transporter substrate-binding protein [K01999]
* HLG70_03870: ABC transporter substrate-binding protein [K01999]
* HLG70_04235: ABC transporter substrate-binding protein [K01999]
* HLG70_05990: ABC transporter substrate-binding protein [K01999]
* HLG70_06400: branched-chain amino acid ABC transporter substrate-binding protein [K01999]
* HLG70_06435: high-affinity branched-chain amino acid ABC transporter substrate-binding protein [K01999]
* HLG70_06520: ABC transporter substrate-binding protein [K01999]
* HLG70_08770: ABC transporter substrate-binding protein [K01999]
* HLG70_10555: ABC transporter substrate-binding protein [K01999]
* HLG70_11215: ABC transporter substrate-binding protein [K01999]
* HLG70_11290: ABC transporter substrate-binding protein [K01999]
* HLG70_13665: ABC transporter substrate-binding protein [K01999]
* HLG70_15025: ABC transporter substrate-binding protein [K01999]
* HLG70_15305: ABC transporter substrate-binding protein [K01999]
* HLG70_15355: ABC transporter substrate-binding protein [K01999]
* HLG70_15455: ABC transporter substrate-binding protein [K01999]
* HLG70_17120: ABC transporter substrate-binding protein [K01999]
* HLG70_18805: branched-chain amino acid ABC transporter permease [K01997]
* HLG70_19215: branched-chain amino acid ABC transporter permease [K01997]
* HLG70_19265: branched-chain amino acid ABC transporter permease [K01997]
* HLG70_22060: branched-chain amino acid ABC transporter permease [K01997]
* HLG70_22780: branched-chain amino acid ABC transporter permease [K01997]
* HLG70_22995: branched-chain amino acid ABC transporter permease [K01997]
* HLG70_23035: branched-chain amino acid ABC transporter permease [K01997]
* HLG70_24035: branched-chain amino acid ABC transporter permease [K01997]
* HLG70_24130: branched-chain amino acid ABC transporter permease [K01997]
* HLG70_25255: branched-chain amino acid ABC transporter permease [K01997]
* HLG70_26315: branched-chain amino acid ABC transporter permease [K01997]
* HLG70_28625: branched-chain amino acid ABC transporter permease [K01997]
* HLG70_29280: branched-chain amino acid ABC transporter permease [K01997]
* HLG70_00140: ABC transporter permease [K01997, K01998]
* HLG70_00415: branched-chain amino acid ABC transporter permease [K01997]
* HLG70_01490: branched-chain amino acid ABC transporter permease [K01997]
* HLG70_03350: branched-chain amino acid ABC transporter permease [K01997]
* HLG70_03860: branched-chain amino acid ABC transporter permease [K01997]
* HLG70_05995: branched-chain amino acid ABC transporter permease [K01997]
* livH (HLG70_06440): high-affinity branched-chain amino acid ABC transporter permease LivH [K01997]
* HLG70_10550: branched-chain amino acid ABC transporter permease [K01997]
* HLG70_11210: branched-chain amino acid ABC transporter permease [K01997]
* HLG70_13640: ABC transporter permease [K01997, K01998]
* HLG70_15310: branched-chain amino acid ABC transporter permease [K01997]
* HLG70_15350: branched-chain amino acid ABC transporter permease [K01997]
* HLG70_15450: branched-chain amino acid ABC transporter permease [K01997]
* HLG70_17125: branched-chain amino acid ABC transporter permease [K01997]
* HLG70_18800: branched-chain amino acid ABC transporter permease [K01998]
* HLG70_19210: branched-chain amino acid ABC transporter permease [K01998]
* HLG70_19270: branched-chain amino acid ABC transporter permease [K01998]
* HLG70_22055: branched-chain amino acid ABC transporter permease [K01998]
* HLG70_22775: ATP-binding cassette domain-containing protein [K01995, K01996, K01998]
* HLG70_22990: branched-chain amino acid ABC transporter permease [K01998]
* HLG70_23030: branched-chain amino acid ABC transporter ATP-binding protein/permease [K01995, K01998]
* HLG70_24030: branched-chain amino acid ABC transporter permease [K01998]
* HLG70_24125: branched-chain amino acid ABC transporter permease [K01998]
* HLG70_25260: branched-chain amino acid ABC transporter permease [K01998]
* HLG70_26310: branched-chain amino acid ABC transporter permease [K01998]
* HLG70_28620: branched-chain amino acid ABC transporter permease [K01998]
* HLG70_29275: branched-chain amino acid ABC transporter ATP-binding protein/permease [K01995, K01998]
* HLG70_00420: branched-chain amino acid ABC transporter permease [K01998]
* HLG70_01495: branched-chain amino acid ABC transporter permease [K01998]
* HLG70_03355: ABC transporter ATP-binding protein [K01998]
* HLG70_03865: branched-chain amino acid ABC transporter permease [K01998]
* HLG70_06000: branched-chain amino acid ABC transporter permease [K01998]
* HLG70_06445: high-affinity branched-chain amino acid ABC transporter permease LivM [K01998]
* HLG70_10545: branched-chain amino acid ABC transporter permease [K01998]
* HLG70_11205: branched-chain amino acid ABC transporter permease [K01998]
* HLG70_15315: branched-chain amino acid ABC transporter permease [K01998]
* HLG70_15345: branched-chain amino acid ABC transporter permease [K01998]
* HLG70_15445: branched-chain amino acid ABC transporter ATP-binding protein/permease [K01995, K01998]
* HLG70_17130: branched-chain amino acid ABC transporter ATP-binding protein/permease [K01995, K01998]
* HLG70_10540: ABC transporter ATP-binding protein [K01995]
* HLG70_18795: ABC transporter ATP-binding protein [K01995]
* HLG70_19205: ABC transporter ATP-binding protein [K01995]
* HLG70_19260: ABC transporter ATP-binding protein [K01995]
* HLG70_22070: ABC transporter ATP-binding protein [K01995]
* HLG70_23000: ABC transporter ATP-binding protein [K01995]
* HLG70_24025: ABC transporter ATP-binding protein [K01995]
* HLG70_24120: ABC transporter ATP-binding protein [K01995]
* HLG70_25265: ATP-binding cassette domain-containing protein [K01995]
* HLG70_26305: ABC transporter ATP-binding protein [K01995]
* HLG70_28615: ABC transporter ATP-binding protein [K01995]
* HLG70_00135: ABC transporter ATP-binding protein [K01995]
* HLG70_00425: ABC transporter ATP-binding protein [K01995]
* HLG70_01500: ATP-binding cassette domain-containing protein [K01995]
* HLG70_03360: ABC transporter ATP-binding protein [K01995]
* HLG70_03855: ABC transporter ATP-binding protein [K01995]
* HLG70_06005: ABC transporter ATP-binding protein [K01995]
* livG (HLG70_06450): high-affinity branched-chain amino acid ABC transporter ATP-binding protein LivG [K01995]
* HLG70_11200: ABC transporter ATP-binding protein [K01995]
* HLG70_13650: ABC transporter ATP-binding protein [K01995]
* HLG70_15295: ABC transporter ATP-binding protein [K01995]
* HLG70_15340: ABC transporter ATP-binding protein [K01995]
* HLG70_18790: ABC transporter ATP-binding protein [K01996]
* HLG70_19200: ABC transporter ATP-binding protein [K01996]
* HLG70_19255: ABC transporter ATP-binding protein [K01996]
* HLG70_22065: ABC transporter ATP-binding protein [K01996]
* HLG70_22980: ABC transporter ATP-binding protein [K01996]
* HLG70_23025: ABC transporter ATP-binding protein [K01996]
* HLG70_24020: ABC transporter ATP-binding protein [K01996]
* HLG70_24115: ABC transporter ATP-binding protein [K01996]
* HLG70_25270: ATP-binding cassette domain-containing protein [K01996]
* HLG70_26300: ABC transporter ATP-binding protein [K01996]
* HLG70_28610: ABC transporter ATP-binding protein [K01996]
* HLG70_29270: ABC transporter ATP-binding protein [K01996]
* HLG70_00430: ABC transporter ATP-binding protein [K01996]
* HLG70_01505: ABC transporter ATP-binding protein [K01996]
* HLG70_03365: ABC transporter ATP-binding protein [K01996]
* HLG70_03875: ABC transporter ATP-binding protein [K01996]
* HLG70_06010: ABC transporter ATP-binding protein [K01996]
* HLG70_06455: ABC transporter ATP-binding protein [K01996]
* HLG70_10535: ABC transporter ATP-binding protein [K01996]
* HLG70_11195: ABC transporter ATP-binding protein [K01996]
* HLG70_13645: ABC transporter ATP-binding protein [K01996]
* HLG70_15300: ABC transporter ATP-binding protein [K01996]
* HLG70_15335: ABC transporter ATP-binding protein [K01996]
* HLG70_15440: ABC transporter ATP-binding protein [K01996]
* HLG70_17135: ABC transporter ATP-binding protein [K01996]
* HLG70_25230: N-acyl homoserine lactonase family protein [K13075; EC 3.1.1.81]
* HLG70_11360: crotonase/enoyl-CoA hydratase family protein [K13816]
* pdeR (HLG70_11365): cyclic di-GMP phosphodiesterase [K14051; EC 3.1.4.52]
* HLG70_17395: acyl--CoA ligase [K01897; EC 6.2.1.3]
* HLG70_17800: AMP-binding protein [K01897; EC 6.2.1.3]
* HLG70_23005: AMP-binding protein [K01897; EC 6.2.1.3]
* HLG70_01705: long-chain-fatty-acid--CoA ligase [K01897; EC 6.2.1.3]
* HLG70_01970: AMP-binding protein [K01897; EC 6.2.1.3]
* HLG70_03880: long-chain fatty acid--CoA ligase [K01897; EC 6.2.1.3]
* HLG70_23010: Crp/Fnr family transcriptional regulator [K10914]
* HLG70_24940: Crp/Fnr family transcriptional regulator [K10914]
* HLG70_11675: Crp/Fnr family transcriptional regulator [K10914]
* HLG70_22695: transcriptional repressor [K09823]
* ribD (HLG70_18715): bifunctional diaminohydroxyphosphoribosylaminopyrimidine deaminase/5-amino-6-(5-phosphoribosylamino)uracil reductase RibD [K11752; EC 3.5.4.26, 1.1.1.193]
* HLG70_08255: efflux RND transporter periplasmic adaptor subunit [K18306]
* HLG70_15715: efflux RND transporter periplasmic adaptor subunit [K18306]
* HLG70_15710: MexW/MexI family multidrug efflux RND transporter permease subunit [K18307]
* HLG70_25655: efflux transporter outer membrane subunit [K18139]
* HLG70_01035: efflux transporter outer membrane subunit [K18139]
* HLG70_02245: efflux transporter outer membrane subunit [K18139]
* adeC (HLG70_10470): AdeC/AdeK/OprM family multidrug efflux complex outer membrane factor [K18139]
* HLG70_19760: ABC transporter substrate-binding protein [K02035]
* HLG70_19770: ABC transporter substrate-binding protein [K02035]
* HLG70_20190: ABC transporter substrate-binding protein [K02035]
* HLG70_20420: ABC transporter substrate-binding protein [K02035]
* HLG70_21035: ABC transporter substrate-binding protein [K02035]
* HLG70_21720: ABC transporter substrate-binding protein [K02035]
* HLG70_24685: ABC transporter substrate-binding protein [K02035]
* HLG70_25815: ABC transporter substrate-binding protein [K02035]
* HLG70_28475: ABC transporter substrate-binding protein [K02035]
* HLG70_28490: ABC transporter substrate-binding protein [K02035]
* HLG70_00830: ABC transporter substrate-binding protein [K02035]
* HLG70_01910: ABC transporter substrate-binding protein [K02035]
* HLG70_02545: ABC transporter substrate-binding protein [K02035]
* HLG70_02810: ABC transporter substrate-binding protein [K02035]
* HLG70_04480: ABC transporter substrate-binding protein [K02035]
* HLG70_05230: ABC transporter substrate-binding protein [K02035]
* HLG70_06840: ABC transporter substrate-binding protein [K02035]
* HLG70_08020: ABC transporter substrate-binding protein [K02035]
* HLG70_08160: ABC transporter substrate-binding protein [K02035]
* HLG70_09665: ABC transporter substrate-binding protein [K02035]
* HLG70_10620: ABC transporter substrate-binding protein [K02035]
* HLG70_11110: polyamine ABC transporter substrate-binding protein [K02035]
* HLG70_12120: ABC transporter substrate-binding protein [K02035]
* HLG70_14955: ABC transporter substrate-binding protein [K02035]
* HLG70_15690: ABC transporter substrate-binding protein [K02035]
* HLG70_15775: ABC transporter substrate-binding protein [K02035]
* HLG70_15780: ABC transporter substrate-binding protein [K02035]
* HLG70_15885: ABC transporter substrate-binding protein [K02035]
* HLG70_16095: ABC transporter substrate-binding protein [K02035]
* HLG70_16485: ABC transporter substrate-binding protein [K02035]
* HLG70_17060: ABC transporter substrate-binding protein [K02035]
* HLG70_19775: ABC transporter permease [K02033]
* HLG70_20195: ABC transporter permease [K02033]
* HLG70_20430: ABC transporter permease [K02033]
* HLG70_21040: ABC transporter permease [K02033]
* HLG70_21715: ABC transporter permease [K02033]
* HLG70_24690: ABC transporter permease [K02033]
* HLG70_25810: ABC transporter permease [K02033]
* HLG70_28495: ABC transporter permease [K02033]
* HLG70_00835: ABC transporter permease [K02033]
* HLG70_01915: ABC transporter permease [K02033]
* HLG70_02550: ABC transporter permease [K02033]
* HLG70_02805: ABC transporter permease [K02033]
* HLG70_04500: ABC transporter permease [K02033]
* HLG70_05225: ABC transporter permease [K02033]
* HLG70_06845: ABC transporter permease [K02033]
* HLG70_08025: ABC transporter permease [K02033]
* HLG70_08165: ABC transporter permease [K02033]
* HLG70_09660: ABC transporter permease [K02033]
* HLG70_10615: ABC transporter permease [K02033]
* HLG70_11080: ABC transporter permease [K02033]
* HLG70_12125: ABC transporter permease [K02033]
* HLG70_14950: ABC transporter permease [K02033]
* HLG70_15800: ABC transporter permease [K02033]
* HLG70_16100: ABC transporter permease [K02033]
* HLG70_16490: ABC transporter permease [K02033]
* HLG70_17055: ABC transporter permease [K02033]
* HLG70_20425: ABC transporter permease [K02034]
* HLG70_19780: ABC transporter permease [K02034]
* HLG70_20200: ABC transporter permease [K02034]
* HLG70_21045: ABC transporter permease [K02034]
* HLG70_21710: ABC transporter permease [K02034]
* HLG70_24695: ABC transporter permease [K02034]
* HLG70_25805: ABC transporter permease [K02034]
* HLG70_28500: ABC transporter permease [K02034]
* HLG70_00840: ABC transporter permease [K02034]
* HLG70_01920: ABC transporter permease [K02034]
* HLG70_02555: ABC transporter permease [K02034]
* HLG70_02800: ABC transporter permease [K02034]
* HLG70_04495: ABC transporter permease [K02034]
* HLG70_05220: ABC transporter permease [K02034]
* HLG70_06850: ABC transporter permease [K02034]
* HLG70_08030: ABC transporter permease [K02034]
* HLG70_08170: ABC transporter permease [K02034]
* HLG70_09655: ABC transporter permease [K02034]
* HLG70_10610: ABC transporter permease [K02034]
* HLG70_11075: ABC transporter permease [K02034]
* HLG70_12130: ABC transporter permease [K02034]
* HLG70_14945: ABC transporter permease [K02034]
* HLG70_15795: ABC transporter permease [K02034]
* HLG70_15895: ABC transporter permease [K02034]
* HLG70_16105: ABC transporter permease [K02034]
* HLG70_16495: ABC transporter permease [K02034]
* HLG70_17050: ABC transporter permease [K02034]
* HLG70_10605: dipeptide ABC transporter ATP-binding protein [K02031]
* HLG70_19785: ABC transporter ATP-binding protein [K02031]
* HLG70_20205: ABC transporter ATP-binding protein [K02031]
* HLG70_21050: ABC transporter ATP-binding protein [K02031]
* HLG70_21705: ABC transporter ATP-binding protein [K02031]
* HLG70_24700: ABC transporter ATP-binding protein [K02031]
* HLG70_25800: ABC transporter ATP-binding protein [K02031]
* HLG70_28505: ABC transporter ATP-binding protein [K02031]
* HLG70_00845: ABC transporter ATP-binding protein [K02031]
* HLG70_01925: ABC transporter ATP-binding protein [K02031]
* HLG70_02565: ABC transporter ATP-binding protein [K02031]
* HLG70_02815: dipeptide ABC transporter ATP-binding protein [K02031]
* HLG70_04490: ABC transporter ATP-binding protein [K02031]
* HLG70_05215: ABC transporter ATP-binding protein [K02031]
* HLG70_06855: ABC transporter ATP-binding protein [K02031]
* HLG70_08035: ABC transporter ATP-binding protein [K02031]
* HLG70_09650: ABC transporter ATP-binding protein [K02031]
* HLG70_11070: ABC transporter ATP-binding protein [K02031]
* HLG70_12135: ABC transporter ATP-binding protein [K02031]
* HLG70_14940: ABC transporter ATP-binding protein [K02031]
* HLG70_15790: ABC transporter ATP-binding protein [K02031]
* HLG70_15890: dipeptide ABC transporter ATP-binding protein [K02031]
* HLG70_16110: ABC transporter ATP-binding protein [K02031]
* HLG70_16500: ABC transporter ATP-binding protein [K02031]
* HLG70_17045: ABC transporter ATP-binding protein [K02031]
* HLG70_02560: ABC transporter ATP-binding protein [K02032]
* HLG70_04485: ATP-binding cassette domain-containing protein [K02032]
* HLG70_05210: ATP-binding cassette domain-containing protein [K02032]
* HLG70_08040: ABC transporter ATP-binding protein [K02032]
* HLG70_16115: dipeptide ABC transporter ATP-binding protein [K02032]
* HLG70_17040: dipeptide ABC transporter ATP-binding protein [K02032]
* HLG70_16505: ABC transporter ATP-binding protein [K02032]
* yidC (HLG70_21665): membrane protein insertase YidC [K03217]
* secE (HLG70_21900): preprotein translocase subunit SecE [K03073]
* secG (HLG70_16160): preprotein translocase subunit SecG [K03075]
* secY (HLG70_22155): preprotein translocase subunit SecY [K03076]
* yajC (HLG70_28100): preprotein translocase subunit YajC [K03210]
* secA (HLG70_17875): preprotein translocase subunit SecA [K03070; EC 7.4.2.8]
* ftsY (HLG70_26170): signal recognition particle-docking protein FtsY [K03110]
* secB (HLG70_23490): protein-export chaperone SecB [K03071]
* ffh (HLG70_24780): signal recognition particle protein [K03106; EC 3.6.5.4]
* HLG70_26435: phospholipase C, phosphocholine-specific [K01114; EC 3.1.4.3]
* HLG70_10635: phospholipase C, phosphocholine-specific [K01114; EC 3.1.4.3]
* HLG70_13070: phospholipase C, phosphocholine-specific [K01114; EC 3.1.4.3]
* HLG70_15435: phospholipase C, phosphocholine-specific [K01114; EC 3.1.4.3]
